Isopentenyl diphosphate biosynthesis via mevalonate pathway in Bambusicola thoracicus

Class: Isoprenoid biosynthesis. Proteins placed by automatic annotation (unreviewed entries).

Sub-pathway: isopentenyl diphosphate from (R)-mevalonate
Step 1 of 3: mevalonate kinase (EC 2.7.1.36). Genes: CIB84_004252 (A0A2P4T6N6)
  (R)-mevalonate + ATP = (R)-5-phosphomevalonate + ADP + H(+) [RHEA:17065]
